Bok
Organism: Rattus norvegicus (translated from human by orthology)
Identifier: Q792S6
Protein name: Bcl-2-related ovarian killer protein

Regulation collected from pathway and interaction resources:
Mcl1 (Induced myeloid leukemia cell differentiation protein Mcl-1 homolog) inhibits Bok [Cui2007, HPRD, Wang; PMID 10579309, 9356461]
Signalling regulators without a cited paper, each inhibits Bok: Bcl2l1 [Cui2007, Wang]
A6JIQ4 induces transcription of Bok [ExTRI, NTNU.Curated; PMID 22185759]
Ctnnb1 represses transcription of Bok [TFactS; PMID 12907606]
Tcf7l2 represses transcription of Bok [TFactS; PMID 12907606]